EMBL GEMs Lysinibacillus odysseyi 34hs 1 NBRC 100172: Valine, leucine and isoleucine degradation
Organism: Lysinibacillus odysseyi 34hs 1 NBRC 100172
7 reactions and 9 genes.
The model file names no subsystems; reactions are grouped by the subsystem or pathway that their identifiers have in BiGG, VMH, KEGG or MetaCyc, so a group may be only a fragment of its pathway.

1. 3-hydroxyacyl-CoA dehydratase (3-hydroxyisobutyryl-CoA) (mitochondria) (ECOAH12), EC 4.2.1.17
   H2O + 2-Methylprop-2-enoyl-CoA → (S)-3-Hydroxyisobutyryl-CoA  (cytosol)

2. 2 Methylprop 2 enoyl CoA  2 Methylbut 2 enoyl CoA (ECOAH9ir), EC 4.2.1.17
   H2O + Trans-2-Methylbut-2-enoyl-CoA ⇌ (S)-3-Hydroxy-2-methylbutyryl-CoA  (cytosol)
   Genes: WP_036156371.1 or WP_036159225.1

3. 3 hydroxyacyl CoA dehydrogenase  2 Methylacetoacetyl CoA (HACD9), EC 1.1.1.35
   NAD+ + (S)-3-Hydroxy-2-methylbutyryl-CoA ⇌ H+ + NADH + 2-Methyl-3-acetoacetyl-CoA  (cytosol)
   Genes: WP_036156992.1

4. 2-Methylacetyl-CoA thiolase (MACCOAT), EC 2.3.1.9
   CoA + 2-Methyl-3-acetoacetyl-CoA → Acetyl-CoA + Propanoyl-CoA  (cytosol)
   Genes: WP_036154238.1 or WP_036156990.1

5. 2-oxoisovalerate dehydrogenase (acylating; 4-methyl-2-oxopentaoate) (OIVD1r), EC 1.2.1.25
   4-Methyl-2-oxopentanoate + CoA + NAD+ → CO2 + NADH + Isovaleryl-CoA  (cytosol)
   Genes: WP_036158228.1 and WP_036158231.1 and WP_036158234.1 and WP_036158237.1

6. 2-oxoisovalerate dehydrogenase (acylating; 3-methyl-2-oxobutanoate) (OIVD2), EC 1.2.1.25
   3-Methyl-2-oxobutanoate + CoA + NAD+ → CO2 + NADH + Isobutyryl-CoA  (cytosol)
   Genes: WP_036158228.1 and WP_036158231.1 and WP_036158234.1 and WP_036158237.1

7. 2-oxoisovalerate dehydrogenase (acylating; 3-methyl-2-oxopentanoate) (OIVD3), EC 1.2.1.25
   (S)-3-Methyl-2-oxopentanoate + CoA + NAD+ → CO2 + NADH + 2-Methylbutanoyl-CoA  (cytosol)
   Genes: WP_036158228.1 and WP_036158231.1 and WP_036158234.1 and WP_036158237.1